Pyruvate metabolism in Bacteroides thetaiotaomicron 7330
Subsystem of AGORA2 Bacteroides thetaiotaomicron 7330, a genome-scale metabolic model of Bacteroides thetaiotaomicron 7330, version 2.01. It holds 12 reactions and 14 genes.

- 2 Ferricytochrome c + D-lactate → 2 Ferrocytochrome C + 2 H+ + Pyruvate in the cytosol. D-Lactate dehydrogenase irreversible (EC 1.1.2.4, 1.1.2.5), encoded by Bacteroides_thetaiotaomicron_7330__.RAST.CDS.1527.
- D-lactate + NAD+ ⇌ H+ + NADH + Pyruvate in the cytosol. D-Lactate Dehydrogenase (EC 1.1.1.28), encoded by Bacteroides_thetaiotaomicron_7330__.RAST.CDS.1527.
- CoA + Pyruvate → Acetyl-CoA + Formate in the cytosol. pyruvate formate lyase (EC 2.3.1.54), encoded by Bacteroides_thetaiotaomicron_7330__.RAST.CDS.3339 or (Bacteroides_thetaiotaomicron_7330__.RAST.CDS.2748 or Bacteroides_thetaiotaomicron_7330__.RAST.CDS.3340).
- Acetyl-CoA + Carboxybiotin-carboxyl-carrier protein → Holocarboxylase (biotin covalent bound to Lys residue of apoC) + Malonyl-CoA in the cytosol. Acetyl-CoA:carbon-dioxide ligase (ADP-forming) (EC 6.4.1.2), encoded by (Bacteroides_thetaiotaomicron_7330__.RAST.CDS.1120 or Bacteroides_thetaiotaomicron_7330__.RAST.CDS.1832) and (Bacteroides_thetaiotaomicron_7330__.RAST.CDS.1120 or Bacteroides_thetaiotaomicron_7330__.RAST.CDS.1832).
- Acetyl-CoA + CO2 + Reduced ferredoxin ⇌ CoA + Oxidized ferredoxin + H+ + Pyruvate in the cytosol. Pyruvate-flavodoxin oxidoreductase (EC 1.2.7.-) (EC 1.2.7.1), encoded by Bacteroides_thetaiotaomicron_7330__.RAST.CDS.1300.
- H2O + Pyruvate + Ubiquinone-8 → Acetate + CO2 + Ubiquinol-8 in the cytosol. pyruvate oxidase (EC 1.2.2.2), encoded by Bacteroides_thetaiotaomicron_7330__.RAST.CDS.1216.
- Acetate + ATP ⇌ Acetyl phosphate + ADP in the cytosol. acetate kinase (EC 2.7.2.1), encoded by Bacteroides_thetaiotaomicron_7330__.RAST.CDS.4737.
- Acetyl-CoA + phosphate ⇌ Acetyl phosphate + CoA in the cytosol. phosphotransacetylase (EC 2.3.1.8), encoded by Bacteroides_thetaiotaomicron_7330__.RAST.CDS.4738.
- D-lactate + Ubiquinone-8 → Pyruvate + Ubiquinol-8 in the cytosol. D-lactate dehydrogenase (EC 1.1.2.4), encoded by Bacteroides_thetaiotaomicron_7330__.RAST.CDS.1527.
- L-malate + NADP+ → CO2 + NADPH + Pyruvate in the cytosol. Malic Enzyme (NADP) (EC 1.1.1.40), encoded by Bacteroides_thetaiotaomicron_7330__.RAST.CDS.1104.
- Dihydroxyacetone phosphate → methylglyoxal + phosphate in the cytosol. Methylglyoxal Synthase (EC 4.2.3.3), encoded by Bacteroides_thetaiotaomicron_7330__.RAST.CDS.1697 or Bacteroides_thetaiotaomicron_7330__.RAST.CDS.906.
- Reduced glutathione + methylglyoxal → (R)-S-lactoylglutathionate(1-) in the cytosol. Lactoylglutathione Lyase (EC 4.4.1.5), encoded by Bacteroides_thetaiotaomicron_7330__.RAST.CDS.1522.